Protein biosynthesis > ribosome biogenesis > rRNA biosynthesis > ITS2 rRNA removal
Dioscorea dumetorum, MapMan bin assignment (PLAZA 5.0)

Identifier: 17.1.1.9
Parent bin: Protein biosynthesis > ribosome biogenesis > rRNA biosynthesis
Child terms with annotated genes: Protein biosynthesis > ribosome biogenesis > rRNA biosynthesis > ITS2 rRNA removal > pre-rRNA cleavage factor (LAS1) (2); Protein biosynthesis > ribosome biogenesis > rRNA biosynthesis > ITS2 rRNA removal > polynucleotide kinase (GRC3) (5); Protein biosynthesis > ribosome biogenesis > rRNA biosynthesis > ITS2 rRNA removal > rRNA processing factor (APUM24) (1)

Protein biosynthesis > ribosome biogenesis > rRNA biosynthesis > ITS2 rRNA removal > pre-rRNA cleavage factor (LAS1) (2):
DDU477G0320, DDU512G0306

Protein biosynthesis > ribosome biogenesis > rRNA biosynthesis > ITS2 rRNA removal > polynucleotide kinase (GRC3) (5):
DDU314G0148, DDU234G0003, DDU556G0238, DDU215G0009, DDU773G0007

Protein biosynthesis > ribosome biogenesis > rRNA biosynthesis > ITS2 rRNA removal > rRNA processing factor (APUM24) (1):
DDU479G0093
